A KEGG organism pathway
Organism: Pan paniscus (bonobo) (Eukaryotes > Animals > Mammals > Primates)
Genes are placed on KEGG's reference pathway by orthology. The organism may not use every step.

Interactions and regulation (reference wiring, genes placed by orthology)
- DCHS1/DCHS2 indirectly activates the complex of WWC1 + NF2 + FRMD1/FRMD6.
- RASSF1 activates STK3.
- STK3 activates LATS2/KATNA1 and MOB1A/MOB1B by phosphorylation.
- LATS2/KATNA1 inhibits YAP1/WWTR1 by phosphorylation.
- RASSF6 inhibits STK3.
- FAT4 indirectly activates the complex of WWC1 + NF2 + FRMD1/FRMD6.
- CSNK1E indirectly activates the complex of WWC1 + NF2 + FRMD1/FRMD6.
- WWC1 indirectly activates the complex of SAV1/117974336 [SAV1] + STK3.
- RASSF4/RASSF2 inhibits STK3.
- LATS2/KATNA1 inhibits YAP1 by phosphorylation.
- LIMD1/WTIP/AJUBA inhibits SAV1/117974336 [SAV1] and LATS2/KATNA1.
- YAP1/WWTR1 binds TEAD2 group (TEAD2, TEAD3, TEAD1, TEAD4).
- DCHS1/DCHS2 indirectly activates the complex of WWC1 + NF2.
- FAT4 indirectly activates the complex of WWC1 + NF2.
- CSNK1E indirectly activates the complex of WWC1 + NF2.
- WWC1 indirectly activates the complex of SAV1/117974336 [SAV1] + STK3.
- YAP1 binds TEAD2 group.
- LATS2/KATNA1 inhibits YAP1.
- PAK1 indirectly activates TEAD2 group.

Genes
- PAK1 (100973579): serine/threonine-protein kinase PAK 1 isoform X2 [K04409; EC 2.7.11.1]
- STK3 (100992217): serine/threonine-protein kinase 3 isoform X2 [K04412]
- MOB1A (100994893): MOB kinase activator 1A isoform X1 [K06685]
- MOB1B (103784525): MOB kinase activator 1B isoform X2 [K06685]
- LATS2 (100990270): serine/threonine-protein kinase LATS2 [K08791; EC 2.7.11.1]
- KATNA1 (100991443): serine/threonine-protein kinase LATS1 isoform X3 [K08791; EC 2.7.11.1]
- CSNK1E (100975570): casein kinase I isoform X3 [K08960; EC 2.7.11.1]
- TEAD2 (100969496): transcriptional enhancer factor TEF-4 isoform X1 [K09448]
- TEAD3 (100974267): transcriptional enhancer factor TEF-5 isoform X1 [K09448]
- TEAD1 (100995181): transcriptional enhancer factor TEF-1 isoform X1 [K09448]
- TEAD4 (100995540): transcriptional enhancer factor TEF-3 isoform X1 [K09448]
- RASSF1 (100975339): ras association domain-containing protein 1 isoform X1 [K09850]
- RASSF4 (100975992): Ras association domain-containing protein 2/4 [K09851]
- RASSF2 (100987238): Ras association domain-containing protein 2/4 [K09851]
- RASSF6 (100978903): ras association domain-containing protein 6 isoform X1 [K09854]
- DCHS1 (100987682): protocadherin-16 [K16507]
- DCHS2 (100993387): protocadherin-23 [K16507]
- FAT4 (100981077): protocadherin Fat 4 isoform X1 [K16669]
- LIMD1 (100978590): LIM domain-containing protein 1 isoform X1 [K16682]
- WTIP (100982641): Wilms tumor protein 1-interacting protein isoform X1 [K16682]
- AJUBA (100985823): LIM domain-containing protein ajuba isoform X1 [K16682]
- NF2 (100994915): merlin isoform X1 [K16684]
- WWC1 (100970516): protein KIBRA isoform X7 [K16685]
- SAV1 (100977676): protein salvador homolog 1 isoform X1 [K16686]
- 117974336: protein salvador homolog 1 isoform X2 [K16686]
- YAP1 (100988662): transcriptional coactivator YAP1 isoform X1 [K16687]
- WWTR1 (100987843): WW domain-containing transcription regulator protein 1 [K16820]
- FRMD1 (100993372): FERM domain-containing protein 1 isoform X2 [K16821]
- FRMD6 (100971681): FERM domain-containing protein 6 isoform X2 [K16822]

Name of this pathway: Hippo signaling pathway - multiple species - Pan paniscus (bonobo)
KEGG pathway pps04392
Class: Environmental Information Processing > Signal transduction
